Phenylalanine, tyrosine and tryptophan biosynthesis - Paenibacillus lycopersici
KEGG pathway plyc00400
Organism: Paenibacillus lycopersici (Prokaryotes > Bacteria > Bacilli > Paenibacillus)
The steps and any description are KEGG's general ones. This genome's genes are matched to them by orthology.
Class: Metabolism > Amino acid metabolism

## Shikimate pathway, phosphoenolpyruvate + erythrose-4P => chorismate (module M00022, complete in this genome)
1) Phosphoenolpyruvate + D-Erythrose 4-phosphate => 2-Dehydro-3-deoxy-D-arabino-heptonate 7-phosphate. Phosphoenolpyruvate + D-Erythrose 4-phosphate + H2O <=> 2-Dehydro-3-deoxy-D-arabino-heptonate 7-phosphate + Orthophosphate (R01826, EC 2.5.1.54). Catalysed by 3-deoxy-7-phosphoheptulonate synthase: aroF (GXP70_09055).
2) 2-Dehydro-3-deoxy-D-arabino-heptonate 7-phosphate => 3-Dehydroquinate. 2-Dehydro-3-deoxy-D-arabino-heptonate 7-phosphate <=> 3-Dehydroquinate + Orthophosphate (R03083, EC 4.2.3.4). Catalysed by 3-dehydroquinate synthase: aroB (GXP70_11745).
3) 3-Dehydroquinate <=> 3-Dehydroshikimate. 3-Dehydroquinate <=> 3-Dehydroshikimate + H2O (R03084, EC 4.2.1.10). Catalysed by 3-dehydroquinate dehydratase II: aroQ (GXP70_11105).
4) 3-Dehydroshikimate <=> Shikimate. Shikimate + NADP+ <=> 3-Dehydroshikimate + NADPH + H+ (R02413, EC 1.1.1.25). Catalysed by shikimate dehydrogenase: aroE (GXP70_10000).
5) Shikimate => Shikimate 3-phosphate. ATP + Shikimate <=> ADP + Shikimate 3-phosphate (R02412, EC 2.7.1.71). Catalysed by shikimate kinase: GXP70_06735, GXP70_19120.
6) Shikimate 3-phosphate <=> 5-O-(1-Carboxyvinyl)-3-phosphoshikimate. Phosphoenolpyruvate + Shikimate 3-phosphate <=> Orthophosphate + 5-O-(1-Carboxyvinyl)-3-phosphoshikimate (R03460, EC 2.5.1.19). Catalysed by 3-phosphoshikimate 1-carboxyvinyltransferase: aroA (GXP70_19115).
7) 5-O-(1-Carboxyvinyl)-3-phosphoshikimate => Chorismate. 5-O-(1-Carboxyvinyl)-3-phosphoshikimate <=> Chorismate + Orthophosphate (R01714, EC 4.2.3.5). Catalysed by chorismate synthase: aroC (GXP70_01765), aroC (GXP70_11740).

## Tryptophan biosynthesis, chorismate => tryptophan (module M00023, partly present)
1) Chorismate => Anthranilate. Chorismate + Ammonia <=> Anthranilate + Pyruvate + H2O (R00985, EC 4.1.3.27). Catalysed by anthranilate synthase component I: trpE (GXP70_11755). Alternatively: Chorismate + L-Glutamine <=> Anthranilate + Pyruvate + L-Glutamate (R00986, EC 4.1.3.27). Catalysed by anthranilate synthase component I: trpE.
2) Anthranilate <=> N-(5-Phospho-D-ribosyl)anthranilate. N-(5-Phospho-D-ribosyl)anthranilate + Diphosphate <=> Anthranilate + 5-Phospho-alpha-D-ribose 1-diphosphate (R01073, EC 2.4.2.18). Catalysed by anthranilate phosphoribosyltransferase: trpD (GXP70_11760).
3) N-(5-Phospho-D-ribosyl)anthranilate <=> 1-(2-Carboxyphenylamino)-1-deoxy-D-ribulose 5-phosphate (R03509, EC 5.3.1.24). Catalysed by phosphoribosylanthranilate isomerase: GXP70_11770.
4) 1-(2-Carboxyphenylamino)-1-deoxy-D-ribulose 5-phosphate <=> Indoleglycerol phosphate. 1-(2-Carboxyphenylamino)-1-deoxy-D-ribulose 5-phosphate <=> Indoleglycerol phosphate + CO2 + H2O (R03508, EC 4.1.1.48). Catalysed by indole-3-glycerol phosphate synthase: trpC (GXP70_11765).
5) Indoleglycerol phosphate <=> L-Tryptophan. L-Serine + Indoleglycerol phosphate <=> L-Tryptophan + D-Glyceraldehyde 3-phosphate + H2O (R02722, EC 4.2.1.20). Catalysed by tryptophan synthase alpha chain: GXP70_11780; tryptophan synthase beta chain: trpB (GXP70_11775), trpB (GXP70_22165).

## Phenylalanine biosynthesis, chorismate => phenylpyruvate => phenylalanine (module M00024, partly present)
1) Chorismate <=> Prephenate (R01715, EC 5.4.99.5). Catalysed by chorismate mutase: GXP70_25310; chorismate mutase: aroH (GXP70_11750); chorismate mutase: GXP70_20110.
2) Prephenate => Phenylpyruvate. Prephenate <=> Phenylpyruvate + H2O + CO2 (R01373, EC 4.2.1.51). Catalysed by prephenate dehydratase: pheA (GXP70_20095).
3) Phenylpyruvate <=> L-Phenylalanine. L-Phenylalanine + 2-Oxoglutarate <=> Phenylpyruvate + L-Glutamate (R00694, EC 2.6.1.9). Catalysed by histidinol-phosphate aminotransferase: GXP70_11785, GXP70_20865.

## Tyrosine biosynthesis, chorismate => HPP => tyrosine (module M00025, partly present)
1) Chorismate <=> Prephenate. Reaction R01715 (GXP70_25310, aroH, GXP70_20110), as in step 1 of module M00024.
2) Prephenate <=> 3-(4-Hydroxyphenyl)pyruvate. Prephenate + NAD+ <=> 3-(4-Hydroxyphenyl)pyruvate + CO2 + NADH + H+ (R01728, EC 1.3.1.12). Catalysed by prephenate dehydrogenase: GXP70_11790.
3) 3-(4-Hydroxyphenyl)pyruvate <=> L-Tyrosine. L-Tyrosine + 2-Oxoglutarate <=> 3-(4-Hydroxyphenyl)pyruvate + L-Glutamate (R00734, EC 2.6.1.9). Catalysed by histidinol-phosphate aminotransferase: GXP70_11785, GXP70_20865.

## Further reactions
L-Arogenate => L-Phenylalanine. L-Arogenate <=> L-Phenylalanine + H2O + CO2 (R00691, EC 4.2.1.51). Catalysed by prephenate dehydratase: pheA.
Indoleglycerol phosphate <=> Indole. Indoleglycerol phosphate <=> Indole + D-Glyceraldehyde 3-phosphate (R02340, EC 4.2.1.20). Catalysed by tryptophan synthase alpha chain: GXP70_11780; tryptophan synthase beta chain: trpB.
Indole => L-Tryptophan. L-Serine + Indole <=> L-Tryptophan + H2O (R00674, EC 4.2.1.20). Catalysed by tryptophan synthase alpha chain: GXP70_11780; tryptophan synthase beta chain: trpB.
L-Phenylalanine => L-Tyrosine. Tetrahydrobiopterin + L-Phenylalanine + Oxygen <=> Dihydrobiopterin + L-Tyrosine + H2O (R01795, EC 1.14.16.1). Catalysed by phenylalanine-4-hydroxylase: GXP70_13720.

## Modules complete in this genome
Shikimate pathway, phosphoenolpyruvate + erythrose-4P => chorismate (M00022)
